(R)-pantothenate biosynthesis in Pseudomonas saponiphila

Class: Cofactor biosynthesis. Proteins placed by automatic annotation (unreviewed entries).

Sub-pathway: (R)-pantoate from 3-methyl-2-oxobutanoate
Step 1 of 2: 3-methyl-2-oxobutanoate hydroxymethyltransferase (EC 2.1.2.11). Genes: panB (SAMN05216178_0750, A0A1H4JUE8), panB (SAMN05216178_0805, A0A1H4JWB2)
  (6R)-5,10-methylene-5,6,7,8-tetrahydrofolate + 3-methyl-2-oxobutanoate + H2O = 2-dehydropantoate + (6S)-5,6,7,8-tetrahydrofolate [RHEA:11824]
Step 2 of 2: 2-dehydropantoate 2-reductase (EC 1.1.1.169). Genes: SAMN05216178_1288 (A0A1H4KH98), SAMN05216178_1744 (A0A1H4L7H9), SAMN05216178_2596 (A0A1H4MXM5)
  (R)-pantoate + NADP(+) = 2-dehydropantoate + NADPH + H(+) [RHEA:16233]

Sub-pathway: (R)-pantothenate from (R)-pantoate and beta-alanine
Step 1 of 1: pantoate--beta-alanine ligase (AMP-forming) (EC 6.3.2.1). Genes: panC (SAMN05216178_0749, A0A1H4JTE2)
  (R)-pantoate + beta-alanine + ATP = (R)-pantothenate + AMP + diphosphate + H(+) [RHEA:10912]
